Reactions with no subsystem in Mesoplasma chauliocola ATCC 49578
Subsystem of EMBL GEMs Mesoplasma chauliocola ATCC 49578, a genome-scale metabolic model of Mesoplasma chauliocola ATCC 49578. It holds 6 reactions and 1 gene.

- H+ + NADH + Ammonium + Pyruvate → L-Alanine + H2O + NAD+ in the cytosol. L-alanine dehydrogenase (EC 1.4.1.1), no gene assigned.
- 0.000215957 10-Formyltetrahydrofolate + 0.497466 L-Alanine + 0.000215957 S-Adenosyl-L-methionine + 0.286451 L-Arginine + 0.233442 L-Asparagine + 0.233442 L-Aspartate + 52.4155 ATP + 0.00504062 Calcium + 0.00504062 Chloride + 0.000557809 CoA + 9.68419e-05 Co2+ + 0.129292 CTP + 0.000686609 Cu2+ + 0.0886878 L-Cysteine + 0.0253397 DATP + 0.0261638 DCTP + 0.0261638 DGTP + 0.0253397 DTTP + 0.000215957 FAD + 0.00650293 Fe2+ + 0.00756142 Fe3+ + 0.254849 L-Glutamine + 0.254849 L-Glutamate + 0.59329 Glycine + 0.208303 GTP + 47.0666 H2O + 0.0917461 L-Histidine + 0.281354 L-Isoleucine + 0.189029 Potassium + 0.436303 L-Leucine + 0.332324 L-Lysine + 0.148832 L-Methionine + 0.00840103 Magnesium + 0.000215957 5,10-Methylenetetrahydrofolate + 0.000669178 Mn2+ + 9.68419e-05 Menaquinol 8 + 0.00177318 NAD+ + 0.000432883 NADP+ + 0.179414 L-Phenylalanine + 0.214074 L-Proline + 0.000215957 Pyridoxal 5'-phosphate + 0.000215957 Riboflavin + 0.208977 L-Serine + 0.004201 Sulfate + 0.000215957 5,6,7,8-Tetrahydrofolate + 0.000215957 Thiamine diphosphate + 0.245675 L-Threonine + 0.0550478 L-Tryptophan + 0.133541 L-Tyrosine + 0.0968419 Undecaprenyl-diphospho-N-acetylmuramoyl-(N-acetylglucosamine)-L-ala-D-glu-meso-2,6-diaminopimeloyl-D-ala-D-ala + 0.139553 UTP + 0.409798 L-Valine + 0.000330231 Zinc → 52.2462 ADP + 52.2462 H+ + 52.242 Phosphate + 0.749462 Diphosphate in the cytosol. Biomass reaction, no gene assigned.
- LL-2,6-Diaminoheptanedioate + 2-Oxoglutarate → L-Glutamate + H+ + H2O + 2,3,4,5-Tetrahydrodipicolinate in the cytosol. LL-diaminopimelate aminotransferase (EC 2.6.1.83), no gene assigned.
- Acetoacetyl-CoA + Acetyl-CoA + H2O → CoA + H+ + Hydroxymethylglutaryl CoA in the cytosol. Hydroxymethylglutaryl CoA synthase (ir) (EC 2.3.3.10), no gene assigned.
- 2 H+ + 2 NADPH + Hydroxymethylglutaryl CoA → CoA + 2 NADP+ + R Mevalonate in the cytosol. Hydroxymethylglutaryl CoA reductase (ir) (EC 1.1.1.34), no gene assigned.
- 3-Phospho-D-glycerate ⇌ D-Glycerate 2-phosphate in the cytosol. Phosphoglycerate mutase (EC 5.4.2.12), encoded by WP_027875594.1.